Valine, leucine and isoleucine biosynthesis - Blautia parvula
KEGG pathway blar00290
Organism: Blautia parvula (Prokaryotes > Bacteria > Clostridia > Blautia)
Projected from a reference pathway through KEGG orthologs, so not all of it need apply to this organism.
Class: Metabolism > Amino acid metabolism

Valine/isoleucine biosynthesis, pyruvate => valine / 2-oxobutanoate => isoleucine (module M00019, complete in this genome):
Step 1: Pyruvate => (S)-2-Acetolactate. (S)-2-Acetolactate + CO2 <=> 2 Pyruvate (R00226, EC 2.2.1.6). Catalysed by acetolactate synthase I/II/III large subunit: ilvB (LC508_01250), ilvB (LC508_11045); acetolactate synthase I/III small subunit: ilvN (LC508_06055), ilvN (LC508_11050).
Step 2: (S)-2-Acetolactate <=> 3-Hydroxy-3-methyl-2-oxobutanoic acid (R05071, EC 1.1.1.86). Catalysed by ketol-acid reductoisomerase: ilvC (LC508_06050).
Step 3: 3-Hydroxy-3-methyl-2-oxobutanoic acid <=> (R)-2,3-Dihydroxy-3-methylbutanoate. (R)-2,3-Dihydroxy-3-methylbutanoate + NADP+ <=> 3-Hydroxy-3-methyl-2-oxobutanoic acid + NADPH + H+ (R04440, EC 1.1.1.86). Catalysed by ketol-acid reductoisomerase: ilvC.
  Alternative to steps 2-3: (S)-2-Acetolactate => (R)-2,3-Dihydroxy-3-methylbutanoate. (R)-2,3-Dihydroxy-3-methylbutanoate + NADP+ <=> (S)-2-Acetolactate + NADPH + H+ (R04439, EC 1.1.1.86). Catalysed by ketol-acid reductoisomerase: ilvC.
Step 4: (R)-2,3-Dihydroxy-3-methylbutanoate => 3-Methyl-2-oxobutanoic acid. (R)-2,3-Dihydroxy-3-methylbutanoate <=> 3-Methyl-2-oxobutanoic acid + H2O (R04441, EC 4.2.1.9). Catalysed by dihydroxy-acid dehydratase: ilvD (LC508_01245), ilvD (LC508_05290), LC508_20735, LC508_22130.
Step 5: 3-Methyl-2-oxobutanoic acid => L-Valine. L-Valine + 2-Oxoglutarate <=> 3-Methyl-2-oxobutanoic acid + L-Glutamate (R01214, EC 2.6.1.42). Catalysed by branched-chain amino acid aminotransferase: LC508_13315.
Step 6: New starting compound: 2-Oxobutanoate => (S)-2-Aceto-2-hydroxybutanoate. Pyruvate + 2-Oxobutanoate <=> (S)-2-Aceto-2-hydroxybutanoate + CO2 (R08648, EC 2.2.1.6). Catalysed by acetolactate synthase I/II/III large subunit: ilvB; acetolactate synthase I/III small subunit: ilvN.
Step 7: (S)-2-Aceto-2-hydroxybutanoate <=> (R)-3-Hydroxy-3-methyl-2-oxopentanoate (R05069, EC 1.1.1.86). Catalysed by ketol-acid reductoisomerase: ilvC.
Step 8: (R)-3-Hydroxy-3-methyl-2-oxopentanoate <=> (R)-2,3-Dihydroxy-3-methylpentanoate. (R)-2,3-Dihydroxy-3-methylpentanoate + NADP+ <=> (R)-3-Hydroxy-3-methyl-2-oxopentanoate + NADPH + H+ (R05068, EC 1.1.1.86). Catalysed by ketol-acid reductoisomerase: ilvC.
Step 9: (R)-2,3-Dihydroxy-3-methylpentanoate => (S)-3-Methyl-2-oxopentanoic acid. (R)-2,3-Dihydroxy-3-methylpentanoate <=> (S)-3-Methyl-2-oxopentanoic acid + H2O (R05070, EC 4.2.1.9). Catalysed by dihydroxy-acid dehydratase: ilvD, LC508_20735, LC508_22130.
Step 10: (S)-3-Methyl-2-oxopentanoic acid => L-Isoleucine. L-Isoleucine + 2-Oxoglutarate <=> (S)-3-Methyl-2-oxopentanoic acid + L-Glutamate (R02199, EC 2.6.1.42). Catalysed by branched-chain amino acid aminotransferase: LC508_13315.

Leucine biosynthesis, 2-oxoisovalerate => 2-oxoisocaproate (module M00432, complete in this genome):
Step 1: 3-Methyl-2-oxobutanoic acid + Acetyl-CoA => alpha-Isopropylmalate. alpha-Isopropylmalate + CoA <=> Acetyl-CoA + 3-Methyl-2-oxobutanoic acid + H2O (R01213, EC 2.3.3.13). Catalysed by 2-isopropylmalate synthase: LC508_05940.
Step 2: alpha-Isopropylmalate <=> (2R,3S)-3-Isopropylmalate. alpha-Isopropylmalate <=> 2-Isopropylmaleate + H2O (R03968, EC 4.2.1.33). Catalysed by 3-isopropylmalate/(R)-2-methylmalate dehydratase large subunit: leuC (LC508_06040); 3-isopropylmalate/(R)-2-methylmalate dehydratase small subunit: leuD (LC508_06035). Then: (2R,3S)-3-Isopropylmalate <=> 2-Isopropylmaleate + H2O (R04001, EC 4.2.1.33). Catalysed by 3-isopropylmalate/(R)-2-methylmalate dehydratase large subunit: leuC; 3-isopropylmalate/(R)-2-methylmalate dehydratase small subunit: leuD.
Step 3: (2R,3S)-3-Isopropylmalate => 4-Methyl-2-oxopentanoate. (2R,3S)-3-Isopropylmalate + NAD+ <=> (2S)-2-Isopropyl-3-oxosuccinate + NADH + H+ (R04426, EC 1.1.1.85). Catalysed by 3-isopropylmalate dehydrogenase: leuB (LC508_01240). Then: 4-Methyl-2-oxopentanoate + CO2 <=> (2S)-2-Isopropyl-3-oxosuccinate (R01652). Non-enzymatic.

Isoleucine biosynthesis, pyruvate => 2-oxobutanoate (module M00535, partly present):
Step 1: Pyruvate => (R)-2-Methylmalate. Reaction R07399. No gene is listed for this step.
Step 2: (R)-2-Methylmalate => 2-Methylmaleate. (R)-2-Methylmalate <=> 2-Methylmaleate + H2O (R03896, EC 4.2.1.35). Catalysed by 3-isopropylmalate/(R)-2-methylmalate dehydratase large subunit: leuC; 3-isopropylmalate/(R)-2-methylmalate dehydratase small subunit: leuD.
Step 3: 2-Methylmaleate => D-erythro-3-Methylmalate. 2-Methylmaleate + H2O <=> D-erythro-3-Methylmalate (R03898, EC 4.2.1.35). Catalysed by 3-isopropylmalate/(R)-2-methylmalate dehydratase large subunit: leuC; 3-isopropylmalate/(R)-2-methylmalate dehydratase small subunit: leuD.
Step 4: D-erythro-3-Methylmalate => 2-Oxobutanoate. 2-Oxobutanoate + CO2 + NADH + H+ <=> D-erythro-3-Methylmalate + NAD+ (R00994, EC 1.1.1.85). Catalysed by 3-isopropylmalate dehydrogenase: leuB.

Further reactions:
  L-Threonine => 2-Oxobutanoate. L-Threonine <=> 2-Oxobutanoate + Ammonia (R00996, EC 4.3.1.19). Catalysed by threonine dehydratase: ilvA (LC508_02315).
  3-Methyl-2-oxobutanoic acid <=> L-Valine. L-Valine + Pyruvate <=> 3-Methyl-2-oxobutanoic acid + L-Alanine (R01215, EC 2.6.1.66). Catalysed by alanine-synthesizing transaminase: LC508_27280.
  L-Leucine <=> 4-Methyl-2-oxopentanoate. L-Leucine + 2-Oxoglutarate <=> 4-Methyl-2-oxopentanoate + L-Glutamate (R01090, EC 2.6.1.42). Catalysed by branched-chain amino acid aminotransferase: LC508_13315.

Modules complete in this genome:
  Valine/isoleucine biosynthesis, pyruvate => valine / 2-oxobutanoate => isoleucine (M00019)
  Isoleucine biosynthesis, threonine => 2-oxobutanoate => isoleucine (M00570)
  Leucine biosynthesis, 2-oxoisovalerate => 2-oxoisocaproate (M00432)
